MapMan bin: Multi-process regulation > calcium-dependent signalling > SnRK2-interacting calcium sensor activities > SRC1-clade calcium sensor
Species: Setaria italica
Database: MapMan bin assignment (PLAZA 5.0)
Identifier: 27.7.3.3
Parent bin: Multi-process regulation > calcium-dependent signalling > SnRK2-interacting calcium sensor activities

Genes assigned to this bin (5):
Seita.2G250300, Seita.6G202000, Seita.6G202200, Seita.6G202300, Seita.9G367000
